Anthocyanin biosynthesis (delphinidin 3-O-glucoside)

Organism: Triticum aestivum
Source: Plant Reactome R-TAE-1119514; GO: anthocyanin-containing compound metabolic process (GO:0046283)

Inferred computationally, by protein orthology, from the curated rice pathway; names of forms and residue numbers follow that pathway's proteins.

Part of: Secondary metabolism

Steps:

(1) leucodelphinidin+O2+alpha-ketoglutarate->delphinidin+H2O+CO2+succinate
Equation: leucodelphinidin + O2 + 2OG → delphinidin + H2O + CO2 + SUCCA
Location: cytosol
Catalysed by: Homologues of anthocyanidin dioxygenase (LOC_Os01g27490), dioxygenase activity
Where:
  leucodelphinidin = flavan-3,3',4,4',5,5',7-heptol
  2OG = 2-oxoglutarate(2-)
  SUCCA = succinate(2-)
  Homologues of anthocyanidin dioxygenase (LOC_Os01g27490) = any of LOC123129885, LOC123133050, LOC123140655, TraesCS6A02G041800, LOC123042897

Participating genes (5): LOC123042897, LOC123129885, LOC123133050, LOC123140655, TraesCS6A02G041800